One subsystem of AGORA2 Pediococcus pentosaceus IE 3, a genome-scale metabolic model of Pediococcus pentosaceus IE 3, version 2.01: 17 reactions and 32 genes.
Reactions are grouped by the subsystem they have in other AGORA2 strains.

- Acetaldehyde + CoA + NAD+ <=> Acetyl-CoA + H+ + NADH in the cytoplasm. acetaldehyde dehydrogenase (acetylating) (EC 1.2.1.10), no gene assigned. MetaNetX MNXR353.
- Acetyl-CoA + Carboxybiotin-carboxyl-carrier protein => Holocarboxylase (biotin covalent bound to Lys residue of apoC) + Malonyl-CoA in the cytoplasm. Acetyl-CoA:carbon-dioxide ligase (ADP-forming) (EC 6.4.1.2), encoded by PCPN_RS04350 and PCPN_RS04345. MetaNetX MNXR48676.
- Acetyl-CoA + phosphate <=> Acetyl phosphate + CoA in the cytoplasm. phosphotransacetylase (EC 2.3.1.8), encoded by WP_002832770.1 or PCPN_RS00505. MetaNetX MNXR4502.
- Acetate + ATP <=> Acetyl phosphate + ADP in the cytoplasm. acetate kinase (EC 2.7.2.1), encoded by WP_002833835.1 or WP_002832769.1 or PCPN_RS00500 or PCPN_RS05640. MetaNetX MNXR390.
- (R)-Acetoin <=> (S)-Acetoin in the cytoplasm. (R)-Acetoin racemase, encoded by PCPN_RS04205 or WP_002833563.1.
- D-Glyceraldehyde + H+ + NADH <=> Glycerol + NAD+ in the cytoplasm. alcohol dehydrogenase (glycerol) (EC 1.1.1.1), encoded by PCPN_RS07630 or WP_002832668.1 or WP_002833801.1 or PCPN_RS07175. MetaNetX MNXR68334.
- H+ + NADH + Propanal <=> NAD+ + 1-Propanol in the cytoplasm. alcohol dehydrogenase Propanal, encoded by WP_002832701.1 or PCPN_RS00200.
- glycerone + Phosphoenolpyruvate => Dihydroxyacetone phosphate + Pyruvate in the cytoplasm. Dihydroxyacetone phosphotransferase (EC 2.7.1.121), encoded by PCPN_RS01090 or PCPN_RS01090 or PCPN_RS01085 or PCPN_RS01080. MetaNetX MNXR1539.
- 2-Oxobutanoate + H+ + Pyruvate => (S)-2-Aceto-2-hydroxybutanoate + CO2 in the cytoplasm. 2-aceto-2-hydroxybutanoate synthase (EC 2.2.1.6), encoded by WP_002832848.1 or WP_036672945.1. MetaNetX MNXR76182.
- D-lactate + NAD+ <=> H+ + NADH + Pyruvate in the cytoplasm. D-Lactate Dehydrogenase (EC 1.1.1.28), encoded by PCPN_RS04405 or PCPN_RS04405. Rhea 16372; KEGG R00704; MetaNetX MNXR101037.
- H+ + O2 + phosphate + Pyruvate => Acetyl phosphate + CO2 + Hydrogen peroxide in the cytoplasm. pyruvate oxidase (EC 1.2.3.3), encoded by WP_002834371.1 or WP_002833740.1 or PCPN_RS07825 or PCPN_RS05160. MetaNetX MNXR4372.
- 2 Ferricytochrome c + D-lactate => 2 Ferrocytochrome C + 2 H+ + Pyruvate in the cytoplasm. D-Lactate dehydrogenase irreversible (EC 1.1.2.4, 1.1.2.5), encoded by PCPN_RS04405. MetaNetX MNXR68632.
- D-lactate + Ubiquinone-8 => Pyruvate + Ubiquinol-8 in the cytoplasm. D-lactate dehydrogenase (EC 1.1.2.4), encoded by PCPN_RS04405. MetaNetX MNXR69308.
- 2 Ferricytochrome c + L-lactate => 2 Ferrocytochrome C + 2 H+ + Pyruvate in the cytoplasm. L-Lactate dehydrogenase, irreversible, encoded by WP_002833021.1 or WP_002834522.1 or PCPN_RS08420 or PCPN_RS01590.
- L-lactate + Ubiquinone-8 => Pyruvate + Ubiquinol-8 in the cytoplasm. L-Lactate dehydrogenase (ubiquinone) (EC 1.1.2.3), encoded by PCPN_RS01590 or PCPN_RS08420 or WP_002834522.1 or WP_002833021.1. MetaNetX MNXR55668.
- L-lactate + Menaquinone 8 => Menaquinol 8 + Pyruvate in the cytoplasm. L-Lactate dehydrogenase (menaquinone) (EC 1.1.2.3), encoded by PCPN_RS01590 or WP_002833021.1 or PCPN_RS08420 or WP_002834522.1. MetaNetX MNXR69304.
- Acetate + Diphosphate => Acetyl phosphate + phosphate in the cytoplasm. Pyrophosphate:acetate phosphotransferase, encoded by PCPN_RS01240 or WP_002832945.1. MetaNetX MNXR8294.

Subsystem: Pyruvate metabolism